AMP biosynthesis via de novo pathway in Neolamprologus brichardi

Class: Purine metabolism. Proteins placed by automatic annotation (unreviewed entries).

Sub-pathway: AMP from IMP
Step 1 of 2: adenylosuccinate synthase (EC 6.3.4.4). Genes: ADSSL1 (A0A3Q4G0U9), ENSNBRG00000013805.1 (A0A3Q4H5G5), ENSNBRG00000012742.1 (A0A3Q4HHK3)
  IMP + L-aspartate + GTP = N(6)-(1,2-dicarboxyethyl)-AMP + GDP + phosphate + 2 H(+) [RHEA:15753]
